EMBL GEMs Rhodococcus defluvii Ca11: Transport, Outer Membrane Porin
Organism: Rhodococcus defluvii Ca11
46 reactions and 1 gene.
The model file names no subsystems; reactions are grouped by the subsystem or pathway that their identifiers have in BiGG, VMH, KEGG or MetaCyc, so a group may be only a fragment of its pathway.

reaction | equation | compartment | EC | gene rule | PMID
LalaDgluMdap (tripeptide) transport via diffusion (extracellular to periplasm) | L-alanine-D-glutamate-meso-2,6-diaminoheptanedioate [extracellular space] <-> L-alanine-D-glutamate-meso-2,6-diaminoheptanedioate [periplasm] | several | - | - | -
L-alanine transport via diffusion (extracellular to periplasm) | L-Alanine [extracellular space] <-> L-Alanine [periplasm] | several | - | - | -
GlcNAc-anhMurNAc transport via diffusion (extracellular to periplasm) | N-Acetyl-D-glucosamine(anhydrous)N-Acetylmuramic acid [extracellular space] <-> N-Acetyl-D-glucosamine(anhydrous)N-Acetylmuramic acid [periplasm] | several | - | - | -
L-arginine transport via diffusion (extracellular to periplasm) | L-Arginine [extracellular space] <-> L-Arginine [periplasm] | several | - | - | -
Arsenite transport via diffusion (extracellular to periplasm) | Arsenite [extracellular space] <-> Arsenite [periplasm] | several | - | - | -
L-aspartate transport via diffusion (extracellular to periplasm) | L-Aspartate [extracellular space] <-> L-Aspartate [periplasm] | several | - | - | -
Beta-alanine transport via diffusion (extracellular to periplasm) | Beta-Alanine [extracellular space] <-> Beta-Alanine [periplasm] | several | - | - | -
Butanesulfonate transport via diffusion (extracellular to periplasm) | Butanesulfonate [extracellular space] <-> Butanesulfonate [periplasm] | several | - | - | -
Butyrate transport via diffusion (extracellular to periplasm) | Butyrate (n-C4:0) [extracellular space] <-> Butyrate (n-C4:0) [periplasm] | several | - | - | -
Calcium (Ca+2) transport via diffusion (extracellular to periplasm) | Calcium [extracellular space] <-> Calcium [periplasm] | several | 3.6.3.8 | - | -
L-Cysteinylglycine transport via diffusion (extracellular to periplasm) | Cys-Gly [extracellular space] <-> Cys-Gly [periplasm] | several | - | - | -
Choline transport via diffusion (extracellular to periplasm) | Choline [extracellular space] <-> Choline [periplasm] | several | - | - | -
Chloride (Cl-1) transport via diffusion (extracellular to periplasm) | Chloride [extracellular space] <-> Chloride [periplasm] | several | - | - | -
Cobalt (Co+2) transport via diffusion (extracellular to periplasm) | Co2+ [extracellular space] <-> Co2+ [periplasm] | several | - | - | -
Decanoate transport via diffusion (extracellular to periplasm) | Decanoate (n-C10:0) [extracellular space] <-> Decanoate (n-C10:0) [periplasm] | several | - | - | -
D-lactate transport via diffusion (extracellular to periplasm) | D-Lactate [extracellular space] <-> D-Lactate [periplasm] | several | - | - | -
D-serine transport via diffusion (extracellular to periplasm) | D-Serine [extracellular space] <-> D-Serine [periplasm] | several | - | - | -
Ethanesulfonate transport via diffusion (extracellular to periplasm) | Ethanesulfonate [extracellular space] <-> Ethanesulfonate [periplasm] | several | - | - | -
Iron (II) transport via diffusion (extracellular to periplasm) | Fe2+ [extracellular space] <-> Fe2+ [periplasm] | several | - | - | -
Formamide transport via diffusion extracellular to periplasm | Formamide [extracellular space] <-> Formamide [periplasm] | several | - | - | -
D-fructose transport via diffusion (extracellular to periplasm) | D-Fructose [extracellular space] <-> D-Fructose [periplasm] | several | - | - | -
D-gluconate transport via diffusion (extracellular to periplasm) | D-Gluconate [extracellular space] <-> D-Gluconate [periplasm] | several | - | - | -
Glucose transport via diffusion (extracellular to periplasm) | D-Glucose [extracellular space] <-> D-Glucose [periplasm] | several | - | - | -
D-glucuronat transport via diffusion (extracellular to periplasm) | D-Glucuronate [extracellular space] <-> D-Glucuronate [periplasm] | several | - | - | -
Glycine betaine transport via diffusion (extracellular to periplasm) | Glycine betaine [extracellular space] <-> Glycine betaine [periplasm] | several | - | - | -
Glycine transport via diffusion (extracellular to periplasm) | Glycine [extracellular space] <-> Glycine [periplasm] | several | - | - | -
H2O transport via diffusion (extracellular to periplasm) | H2O [extracellular space] <-> H2O [periplasm] | several | - | none (spontaneous) | -
Isethionate transport via diffusion (extracellular to periplasm) | Isethionic acid [extracellular space] <-> Isethionic acid [periplasm] | several | - | - | -
L-lactate transport via diffusion (extracellular to periplasm) | L-Lactate [extracellular space] <-> L-Lactate [periplasm] | several | - | - | -
L-lysine transport via diffusion (extracellular to periplasm) | L-Lysine [extracellular space] <-> L-Lysine [periplasm] | several | - | - | -
Magnesium (Mg+2) transport via diffusion (extracellular to periplasm) | Magnesium [extracellular space] <-> Magnesium [periplasm] | several | - | - | -
Manganese (Mn+2) transport via diffusion (extracellular to periplasm) | Mn2+ [extracellular space] <-> Mn2+ [periplasm] | several | - | - | -
Nitrious oxide transport via diffusion (extracellular to periplasm) | Nitrous oxide [extracellular space] <-> Nitrous oxide [periplasm] | several | - | - | -
Ammonia transport via diffusion (extracellular to periplasm) | Ammonium [extracellular space] <-> Ammonium [periplasm] | several | - | none (spontaneous) | -
Nitric oxide transport via diffusion (extracellular to periplasm) | Nitric oxide [extracellular space] <-> Nitric oxide [periplasm] | several | - | - | -
Octanoate transport via diffusion (extracellular to periplasm) | Octanoate (n-C8:0) [extracellular space] <-> Octanoate (n-C8:0) [periplasm] | several | - | - | -
Propionate transport via diffusion | Propionate (n-C3:0) [extracellular space] <-> Propionate (n-C3:0) [periplasm] | several | - | - | -
L-Prolinylglycine transport via diffusion (extracellular to periplasm) | L-Prolinylglycine [extracellular space] <-> L-Prolinylglycine [periplasm] | several | - | - | -
Putrescine transport via diffusion (extracellular to periplasm) | Putrescine [extracellular space] <-> Putrescine [periplasm] | several | - | - | -
Ribose transport via diffusion (extracellular to periplasm) | D-Ribose [extracellular space] <-> D-Ribose [periplasm] | several | - | - | -
Shikimate transport via diffusion (extracellular to periplasm) | Shikimate [extracellular space] <-> Shikimate [periplasm] | several | - | - | -
Sulfoaceate transport via diffusion (extracellular to periplasm) | Sulfoacetate [extracellular space] <-> Sulfoacetate [periplasm] | several | - | - | -
D-tartrate transport via diffusion (extracellular to periplasm) | D-tartrate [extracellular space] <-> D-tartrate [periplasm] | several | - | - | -
UMP transport via diffusion (extracellular to periplasm) | UMP [extracellular space] <-> UMP [periplasm] | several | - | - | -
Uracil transport via diffusion (extracellular to periplasm) | Uracil [extracellular space] <-> Uracil [periplasm] | several | - | - | -
Urea transport via diffusion (extracellular to periplasm) | Urea [extracellular space] <-> Urea [periplasm] | several | - | WP_081880623.1 | -